L-valine degradation in Marmota monax

Class: Amino-acid degradation. Proteins placed by automatic annotation (unreviewed entries).

Member: 3-hydroxyisobutyrate dehydrogenase (EC 1.1.1.31). Genes: MONAX_5E022201 (A0A5E4ATG5)
  3-hydroxy-2-methylpropanoate + NAD(+) = 2-methyl-3-oxopropanoate + NADH + H(+) [RHEA:17681]
Member: 3-hydroxyisobutyryl-CoA hydrolase (EC 3.1.2.4). Genes: MONAX_5E039186 (A0A5E4CJK3), MONAX_5E047953 (A0A5E4D1T4)
  3-hydroxy-2-methylpropanoyl-CoA + H2O = 3-hydroxy-2-methylpropanoate + CoA + H(+) [RHEA:20888]
